Valine, leucine and isoleucine biosynthesis - Natronorubrum daqingense
KEGG pathway hda00290
Organism: Natronorubrum daqingense (Prokaryotes > Archaea > Methanobacteriota > Natronorubrum)
Derived from the reference map by orthology, which does not show that the pathway is active here.
Class: Metabolism > Amino acid metabolism

[Valine/isoleucine biosynthesis, pyruvate => valine / 2-oxobutanoate => isoleucine (module M00019, complete in this genome)]
1) Pyruvate => (S)-2-Acetolactate. (S)-2-Acetolactate + CO2 <=> 2 Pyruvate (R00226, EC 2.2.1.6). Catalysed by acetolactate synthase I/II/III large subunit: BB347_09495, BB347_14475, BB347_14685; acetolactate synthase I/III small subunit: BB347_09490.
2) (S)-2-Acetolactate <=> 3-Hydroxy-3-methyl-2-oxobutanoic acid (R05071, EC 1.1.1.86). Catalysed by ketol-acid reductoisomerase: BB347_09485.
3) 3-Hydroxy-3-methyl-2-oxobutanoic acid <=> (R)-2,3-Dihydroxy-3-methylbutanoate. (R)-2,3-Dihydroxy-3-methylbutanoate + NADP+ <=> 3-Hydroxy-3-methyl-2-oxobutanoic acid + NADPH + H+ (R04440, EC 1.1.1.86). Catalysed by ketol-acid reductoisomerase: BB347_09485.
- Alternative to steps 2-3: (S)-2-Acetolactate => (R)-2,3-Dihydroxy-3-methylbutanoate. (R)-2,3-Dihydroxy-3-methylbutanoate + NADP+ <=> (S)-2-Acetolactate + NADPH + H+ (R04439, EC 1.1.1.86). Catalysed by ketol-acid reductoisomerase: BB347_09485.
4) (R)-2,3-Dihydroxy-3-methylbutanoate => 3-Methyl-2-oxobutanoic acid. (R)-2,3-Dihydroxy-3-methylbutanoate <=> 3-Methyl-2-oxobutanoic acid + H2O (R04441, EC 4.2.1.9). Catalysed by dihydroxy-acid dehydratase: BB347_05410.
5) 3-Methyl-2-oxobutanoic acid => L-Valine. L-Valine + 2-Oxoglutarate <=> 3-Methyl-2-oxobutanoic acid + L-Glutamate (R01214, EC 2.6.1.42). Catalysed by branched-chain amino acid aminotransferase: BB347_02280, BB347_08765.
6) New starting compound: 2-Oxobutanoate => (S)-2-Aceto-2-hydroxybutanoate. Pyruvate + 2-Oxobutanoate <=> (S)-2-Aceto-2-hydroxybutanoate + CO2 (R08648, EC 2.2.1.6). Catalysed by acetolactate synthase I/II/III large subunit: BB347_09495, BB347_14475, BB347_14685; acetolactate synthase I/III small subunit: BB347_09490.
7) (S)-2-Aceto-2-hydroxybutanoate <=> (R)-3-Hydroxy-3-methyl-2-oxopentanoate (R05069, EC 1.1.1.86). Catalysed by ketol-acid reductoisomerase: BB347_09485.
8) (R)-3-Hydroxy-3-methyl-2-oxopentanoate <=> (R)-2,3-Dihydroxy-3-methylpentanoate. (R)-2,3-Dihydroxy-3-methylpentanoate + NADP+ <=> (R)-3-Hydroxy-3-methyl-2-oxopentanoate + NADPH + H+ (R05068, EC 1.1.1.86). Catalysed by ketol-acid reductoisomerase: BB347_09485.
9) (R)-2,3-Dihydroxy-3-methylpentanoate => (S)-3-Methyl-2-oxopentanoic acid. (R)-2,3-Dihydroxy-3-methylpentanoate <=> (S)-3-Methyl-2-oxopentanoic acid + H2O (R05070, EC 4.2.1.9). Catalysed by dihydroxy-acid dehydratase: BB347_05410.
10) (S)-3-Methyl-2-oxopentanoic acid => L-Isoleucine. L-Isoleucine + 2-Oxoglutarate <=> (S)-3-Methyl-2-oxopentanoic acid + L-Glutamate (R02199, EC 2.6.1.42). Catalysed by branched-chain amino acid aminotransferase: BB347_02280, BB347_08765.

[Isoleucine biosynthesis, pyruvate => 2-oxobutanoate (module M00535, complete in this genome)]
1) Pyruvate => (R)-2-Methylmalate. Acetyl-CoA + Pyruvate + H2O <=> (R)-2-Methylmalate + CoA (R07399, EC 2.3.3.21). Catalysed by (R)-citramalate synthase: BB347_07830.
2) (R)-2-Methylmalate => 2-Methylmaleate. (R)-2-Methylmalate <=> 2-Methylmaleate + H2O (R03896, EC 4.2.1.35). Catalysed by 3-isopropylmalate/(R)-2-methylmalate dehydratase large subunit: BB347_09475, BB347_17880; 3-isopropylmalate/(R)-2-methylmalate dehydratase small subunit: BB347_09470, BB347_17875.
3) 2-Methylmaleate => D-erythro-3-Methylmalate. 2-Methylmaleate + H2O <=> D-erythro-3-Methylmalate (R03898, EC 4.2.1.35). Catalysed by 3-isopropylmalate/(R)-2-methylmalate dehydratase large subunit: BB347_09475, BB347_17880; 3-isopropylmalate/(R)-2-methylmalate dehydratase small subunit: BB347_09470, BB347_17875.
4) D-erythro-3-Methylmalate => 2-Oxobutanoate. 2-Oxobutanoate + CO2 + NADH + H+ <=> D-erythro-3-Methylmalate + NAD+ (R00994, EC 1.1.1.85). Catalysed by 3-isopropylmalate dehydrogenase: BB347_09460.

[Leucine biosynthesis, 2-oxoisovalerate => 2-oxoisocaproate (module M00432, complete in this genome)]
1) 3-Methyl-2-oxobutanoic acid + Acetyl-CoA => alpha-Isopropylmalate. alpha-Isopropylmalate + CoA <=> Acetyl-CoA + 3-Methyl-2-oxobutanoic acid + H2O (R01213, EC 2.3.3.13). Catalysed by 2-isopropylmalate synthase: BB347_09500.
2) alpha-Isopropylmalate <=> (2R,3S)-3-Isopropylmalate. alpha-Isopropylmalate <=> 2-Isopropylmaleate + H2O (R03968, EC 4.2.1.33). Catalysed by 3-isopropylmalate/(R)-2-methylmalate dehydratase large subunit: BB347_09475, BB347_17880; 3-isopropylmalate/(R)-2-methylmalate dehydratase small subunit: BB347_09470, BB347_17875. Then: (2R,3S)-3-Isopropylmalate <=> 2-Isopropylmaleate + H2O (R04001, EC 4.2.1.33). Catalysed by 3-isopropylmalate/(R)-2-methylmalate dehydratase large subunit: BB347_09475, BB347_17880; 3-isopropylmalate/(R)-2-methylmalate dehydratase small subunit: BB347_09470, BB347_17875.
3) (2R,3S)-3-Isopropylmalate => 4-Methyl-2-oxopentanoate. (2R,3S)-3-Isopropylmalate + NAD+ <=> (2S)-2-Isopropyl-3-oxosuccinate + NADH + H+ (R04426, EC 1.1.1.85). Catalysed by 3-isopropylmalate dehydrogenase: BB347_09460. Then: 4-Methyl-2-oxopentanoate + CO2 <=> (2S)-2-Isopropyl-3-oxosuccinate (R01652). Non-enzymatic.

[Further reactions]
- L-Threonine => 2-Oxobutanoate. L-Threonine <=> 2-Oxobutanoate + Ammonia (R00996, EC 4.3.1.19). Catalysed by threonine dehydratase: BB347_08930, BB347_10070.
- L-Leucine <=> 4-Methyl-2-oxopentanoate. L-Leucine + 2-Oxoglutarate <=> 4-Methyl-2-oxopentanoate + L-Glutamate (R01090, EC 2.6.1.42). Catalysed by branched-chain amino acid aminotransferase: BB347_02280, BB347_08765.

[Modules complete in this genome]
- Valine/isoleucine biosynthesis, pyruvate => valine / 2-oxobutanoate => isoleucine (M00019)
- Isoleucine biosynthesis, pyruvate => 2-oxobutanoate (M00535)
- Isoleucine biosynthesis, threonine => 2-oxobutanoate => isoleucine (M00570)
- Leucine biosynthesis, 2-oxoisovalerate => 2-oxoisocaproate (M00432)
